Chorismate biosynthesis in Tissierella creatinophila DSM 6911

Class: Metabolic intermediate biosynthesis. Proteins placed by automatic annotation (unreviewed entries).

Sub-pathway: chorismate from D-erythrose 4-phosphate and phosphoenolpyruvate
Step 2 of 7: 3-dehydroquinate synthase (EC 4.2.3.4). Genes: aroB (TICRE_17410, A0A1U7M4V5)
  7-phospho-2-dehydro-3-deoxy-D-arabino-heptonate = 3-dehydroquinate + phosphate [RHEA:21968]
Step 3 of 7: 3-dehydroquinate dehydratase (EC 4.2.1.10). Genes: aroD (TICRE_17340, A0A1U7M4W1)
  3-dehydroquinate = 3-dehydroshikimate + H2O [RHEA:21096]
Step 4 of 7: shikimate dehydrogenase (NADP(+)) (EC 1.1.1.25); quinate/shikimate dehydrogenase [NAD(P)(+)] (EC 1.1.1.282); quinate/shikimate dehydrogenase (NAD(+)) (EC 1.1.1.24). Genes: aroE (TICRE_17350, A0A1U7M580)
  shikimate + NADP(+) = 3-dehydroshikimate + NADPH + H(+) [RHEA:17737]
  shikimate + NAD(+) = 3-dehydroshikimate + NADH + H(+) [RHEA:17741]
  L-quinate + NAD(+) = 3-dehydroquinate + NADH + H(+) [RHEA:22364]
Step 5 of 7: shikimate kinase (EC 2.7.1.71). Genes: aroK (TICRE_17400, A0A1U7M4W3)
  shikimate + ATP = 3-phosphoshikimate + ADP + H(+) [RHEA:13121]
Step 6 of 7: 3-phosphoshikimate 1-carboxyvinyltransferase (EC 2.5.1.19). Genes: aroA (TICRE_17380, A0A1U7M4Y3)
  3-phosphoshikimate + phosphoenolpyruvate = 5-O-(1-carboxyvinyl)-3-phosphoshikimate + phosphate [RHEA:21256]
Step 7 of 7: chorismate synthase (EC 4.2.3.5). Genes: aroC (TICRE_17370, A0A1U7M518)
  5-O-(1-carboxyvinyl)-3-phosphoshikimate = chorismate + phosphate [RHEA:21020]
